MapMan bin: Amino acid metabolism > biosynthesis > serine family > cysteine > serine O-acetyltransferase (SAT)
Species: Olea europaea
Database: MapMan bin assignment (PLAZA 5.0)
Identifier: 4.1.4.2.1
Parent bin: Amino acid metabolism > biosynthesis > serine family > cysteine

Genes assigned to this bin (7):
Oeu002772.1, Oeu034557.1, Oeu037597.1, Oeu041430.1, Oeu044497.1, Oeu049350.2, Oeu057088.1
